N-acetylmuramate degradation in Enterococcus thailandicus

Class: Amino-sugar metabolism. Proteins placed by automatic annotation (unreviewed entries).

Member: N-acetylmuramic acid 6-phosphate etherase (EC 4.2.1.126). Genes: murQ (A6E74_10935, A0A179EPT6)
  N-acetyl-D-muramate 6-phosphate + H2O = N-acetyl-D-glucosamine 6-phosphate + (R)-lactate [RHEA:26410]
